MapMan bin: RNA processing > RNA homeostasis > NGD No-Go Decay > Ribosome-associated Quality Control (RQC) complex
Species: Oryza sativa Japonica Group
Database: MapMan bin assignment (MapMan store resource 541)
Identifier: 16.4.7.2
Parent bin: RNA processing > RNA homeostasis > NGD No-Go Decay
Child terms with annotated genes: RNA processing > RNA homeostasis > NGD No-Go Decay > Ribosome-associated Quality Control (RQC) complex > E3 ubiquitin ligase component LTN1 (1); RNA processing > RNA homeostasis > NGD No-Go Decay > Ribosome-associated Quality Control (RQC) complex > component RQC1 (1); RNA processing > RNA homeostasis > NGD No-Go Decay > Ribosome-associated Quality Control (RQC) complex > component RQC2 (1)

RNA processing > RNA homeostasis > NGD No-Go Decay > Ribosome-associated Quality Control (RQC) complex > E3 ubiquitin ligase component LTN1 (1):
LOC4327816

RNA processing > RNA homeostasis > NGD No-Go Decay > Ribosome-associated Quality Control (RQC) complex > component RQC1 (1):
- LOC4347571 (uncharacterized LOC4347571)

RNA processing > RNA homeostasis > NGD No-Go Decay > Ribosome-associated Quality Control (RQC) complex > component RQC2 (1):
LOC4352539
